Organism: Trifolium pratense
Source: MapMan bin assignment (PLAZA 5.0)

Factor (2):
TPR.G12256 TPR.G12547

MapMan bin: Chromatin organisation > nucleosome remodeling > other chromatin remodeling activities > SMARCAL1-like group
Identifier: 12.4.8.4
Parent bin: Chromatin organisation > nucleosome remodeling > other chromatin remodeling activities
Child terms with annotated genes: Chromatin organisation > nucleosome remodeling > other chromatin remodeling activities > SMARCAL1-like group > chromatin remodeling factor (SMARCAL1) (2)
